Base excision repair - Thermoclostridium stercorarium subsp. stercorarium DSM 8532
KEGG pathway css03410
Organism: Thermoclostridium stercorarium subsp. stercorarium DSM 8532 (Prokaryotes > Bacteria > Clostridia > Thermoclostridium)
Projected from a reference pathway through KEGG orthologs, so not all of it need apply to this organism.
Class: Genetic Information Processing > Replication and repair

[Genes]
- Cst_c02550: N-glycosylase/DNA lyase [K03660; EC 3.2.2.-, 4.2.99.18]
- nth (Cst_c22080): endonuclease III [K10773; EC 3.2.2.-, 4.2.99.18]
- ung (Cst_c20370): uracil-DNA glycosylase Ung [K03648; EC 3.2.2.27]
- Cst_c23140: HhH-GPD family protein [K01247; EC 3.2.2.21]
- Cst_c23720: phage SPO1 DNA polymerase-like protein [K21929; EC 3.2.2.27]
- exoA (Cst_c06790): exodeoxyribonuclease III [K01142; EC 3.1.11.2]
- nfo (Cst_c05250): endonuclease IV [K01151; EC 3.1.21.2]
- polA (Cst_c09640): DNA polymerase I [K02335; EC 2.7.7.7]
- recJ (Cst_c13970): single-stranded-DNA-specific exonuclease RecJ [K07462; EC 3.1.-.-]
- ligA (Cst_c05420): NAD-dependend DNA ligase LigA [K01972; EC 6.5.1.2]
